Organism: Tarenaya hassleriana
Source: MapMan bin assignment (PLAZA 5.0)

Maltose transporter (2):
THA.LOC104802905, THA.LOC104820830

Glucose transporter (1):
THA.LOC104820942

MapMan bin: Carbohydrate metabolism > starch metabolism > degradation > sugar translocation
Identifier: 3.2.3.4
Parent bin: Carbohydrate metabolism > starch metabolism > degradation
Child terms with annotated genes: Carbohydrate metabolism > starch metabolism > degradation > sugar translocation > maltose transporter (MEX) (2); Carbohydrate metabolism > starch metabolism > degradation > sugar translocation > glucose transporter (GlcT) (1)
